Molybdopterin biosynthesis in Shewanella pealeana ATCC 700345

Class: Cofactor biosynthesis. Proteins placed by automatic annotation (unreviewed entries).

Member: molybdopterin synthase (EC 2.8.1.12). Genes: Spea_4116 (A8HA39)
  2 [molybdopterin-synthase sulfur-carrier protein]-C-terminal-Gly-aminoethanethioate + cyclic pyranopterin phosphate + H2O = molybdopterin + 2 [molybdopterin-synthase sulfur-carrier protein]-C-terminal Gly-Gly + 2 H(+) [RHEA:26333]
Member: molybdopterin adenylyltransferase (EC 2.7.7.75). Genes: Spea_4197 (A8HAC0)
  molybdopterin + ATP + H(+) = adenylyl-molybdopterin + diphosphate [RHEA:31331]
Member: molybdopterin molybdotransferase (EC 2.10.1.1). Genes: Spea_0128 (A8GYS0), Spea_4098 (A8HA21)
  adenylyl-molybdopterin + molybdate = Mo-molybdopterin + AMP + H(+) [RHEA:35047]
Member: GTP 3',8-cyclase (EC 4.1.99.22). Genes: moaA (Spea_4099, A8HA22), moaA (Spea_4120, A8HA43)
  GTP + AH2 + S-adenosyl-L-methionine = (8S)-3',8-cyclo-7,8-dihydroguanosine 5'-triphosphate + 5'-deoxyadenosine + L-methionine + A + H(+) [RHEA:49576]
Member: cyclic pyranopterin monophosphate synthase (EC 4.6.1.17). Genes: moaC (Spea_4118, A8HA41)
  (8S)-3',8-cyclo-7,8-dihydroguanosine 5'-triphosphate = cyclic pyranopterin phosphate + diphosphate [RHEA:49580]
Other members. Genes: Spea_4117 (A8HA40), Spea_4119 (A8HA42)
